L-threonine biosynthesis in Tolypocladium capitatum

Class: Amino-acid biosynthesis. Proteins placed by automatic annotation (unreviewed entries).

Sub-pathway: L-threonine from L-aspartate
Step 2 of 5: aspartate-semialdehyde dehydrogenase (EC 1.2.1.11). Genes: TCAP_05698 (A0A2K3QA53)
  L-aspartate 4-semialdehyde + phosphate + NADP(+) = 4-phospho-L-aspartate + NADPH + H(+) [RHEA:24284]
Step 3 of 5: homoserine dehydrogenase (EC 1.1.1.3). Genes: TCAP_05783 (A0A2K3Q9Q1)
  L-homoserine + NADP(+) = L-aspartate 4-semialdehyde + NADPH + H(+) [RHEA:15761]
